L-tryptophan biosynthesis in Candidatus Paraburkholderia kirkii UZHbot1

Class: Amino-acid biosynthesis. Proteins placed by automatic annotation (unreviewed entries).

Sub-pathway: L-tryptophan from chorismate
Step 1 of 5: anthranilate synthase (EC 4.1.3.27). Genes: trpE (BKIR_c28_2977, G4MAX6)
  chorismate + L-glutamine = anthranilate + pyruvate + L-glutamate + H(+) [RHEA:21732]
Step 2 of 5: anthranilate phosphoribosyltransferase (EC 2.4.2.18). Genes: trpD (BKIR_c28_2975, G4MAX4)
  N-(5-phospho-beta-D-ribosyl)anthranilate + diphosphate = 5-phospho-alpha-D-ribose 1-diphosphate + anthranilate [RHEA:11768]
Step 3 of 5: phosphoribosylanthranilate isomerase (EC 5.3.1.24). Genes: trpF (BKIR_c18_6039, G4M892)
  N-(5-phospho-beta-D-ribosyl)anthranilate = 1-(2-carboxyphenylamino)-1-deoxy-D-ribulose 5-phosphate [RHEA:21540]
Step 4 of 5: indole-3-glycerol-phosphate synthase (EC 4.1.1.48). Genes: trpC (BKIR_c28_2974, G4MAX3)
  1-(2-carboxyphenylamino)-1-deoxy-D-ribulose 5-phosphate + H(+) = (1S,2R)-1-C-(indol-3-yl)glycerol 3-phosphate + CO2 + H2O [RHEA:23476]
Step 5 of 5: tryptophan synthase (EC 4.2.1.20). Genes: trpB (BKIR_c18_6040, G4M893), trpA (BKIR_c18_6041, G4M894)
  (1S,2R)-1-C-(indol-3-yl)glycerol 3-phosphate + L-serine = D-glyceraldehyde 3-phosphate + L-tryptophan + H2O [RHEA:10532]
